Fatty acid beta-oxidation in Legionella busanensis

Class: Lipid metabolism. Proteins placed by automatic annotation (unreviewed entries).

Member: long-chain-acyl-CoA dehydrogenase (EC 1.3.8.8); medium-chain acyl-CoA dehydrogenase (EC 1.3.8.7). Genes: fadE_1 (NCTC13316_00303, A0A378JG29), fadE_2 (NCTC13316_01928, A0A378JNQ4)
  a long-chain 2,3-saturated fatty acyl-CoA + oxidized [electron-transfer flavoprotein] + H(+) = a long-chain (2E)-enoyl-CoA + reduced [electron-transfer flavoprotein] [RHEA:17721]
  a medium-chain 2,3-saturated fatty acyl-CoA + oxidized [electron-transfer flavoprotein] + H(+) = a medium-chain (2E)-enoyl-CoA + reduced [electron-transfer flavoprotein] [RHEA:14477]
Member: 3-hydroxyacyl-CoA dehydrogenase (EC 1.1.1.35). Genes: NCTC13316_01365 (A0A378JML2), yfcX (NCTC13316_01838, A0A378JU64)
  a (3S)-3-hydroxyacyl-CoA + NAD(+) = a 3-oxoacyl-CoA + NADH + H(+) [RHEA:22432]
